Membrane Metabolism in Lentzea albidocapillata NRRL B 24057
Subsystem of EMBL GEMs Lentzea albidocapillata NRRL B 24057, a genome-scale metabolic model of Lentzea albidocapillata NRRL B 24057. It holds 10 reactions and 5 genes.
The model file names no subsystems; reactions are grouped by the subsystem or pathway that their identifiers have in BiGG, VMH, KEGG or MetaCyc, so a group may be only a fragment of its pathway.

- 3 H+ + (S)-Methylmalonyl-CoA + 2 NADPH + Arachidic acid → CO2 + CoA + H2O + 2 NADP+ + Methyl behenic acid in the cytosol. FASm220, encoded by WP_084400774.1.
- 3 H+ + (S)-Methylmalonyl-CoA + 2 NADPH + Methyl behenic acid → CO2 + CoA + H2O + 2 NADP+ + Dimethyl lignoceric acid in the cytosol. FASm240, encoded by WP_084400774.1.
- 3 H+ + (S)-Methylmalonyl-CoA + 2 NADPH + Dimethyl lignoceric acid → CO2 + CoA + H2O + 2 NADP+ + Tri-methyl hexacosanoate in the cytosol. FASm260, encoded by WP_084400774.1.
- 3 H+ + (S)-Methylmalonyl-CoA + 2 NADPH + Tri-methyl hexacosanoate → CO2 + CoA + H2O + 2 NADP+ + Tetra-methyl octacosanoate in the cytosol. FASm280, encoded by WP_084400774.1.
- 2 H+ + 2 Tetra-methyl octacosanoate + Phthiocerol A → 2 H2O + Phthiocerol dimycocerosate A (Mtb) in the cytosol. PDIMAS, encoded by WP_030482097.1.
- Acyl carrier protein + Arachidyl coenzyme A ⇌ CoA + Eicosanoyl-ACP (n-C20:0) in the cytosol. ARACHTA, no gene assigned.
- 14 H+ + 2 Malonyl-CoA + 2 (S)-Methylmalonyl-CoA + 10 NADPH + Eicosanoyl-ACP (n-C20:0) → 2 CO2 + 4 CoA + 5 H2O + 10 NADP+ + Phthiocerol precursor bound ACP in the cytosol. PREPTHS, encoded by WP_030475935.1 and WP_051769229.1 and WP_084400774.1.
- H2O + Phthiocerol precursor bound ACP → Acyl carrier protein + H+ + Phthiocerol precursor in the cytosol. PREPHACPH, encoded by WP_030474844.1.
- H+ + Phthiocerol precursor → CO2 + Phthiodolone in the cytosol. PHTHDLS, no gene assigned.
- S-Adenosyl-L-methionine + NADPH + Phthiodolone → S-Adenosyl-L-homocysteine + NADP+ + Phthiocerol A in the cytosol. PHTHS, no gene assigned.

Genes: WP_084400774.1, WP_030482097.1, WP_030474844.1, WP_030475935.1, WP_051769229.1